Isopentenyl diphosphate biosynthesis via DXP pathway in Paraphotobacterium marinum

Class: Isoprenoid biosynthesis. Proteins placed by automatic annotation (unreviewed entries).

Sub-pathway: isopentenyl diphosphate from 1-deoxy-D-xylulose 5-phosphate
Step 3 of 6: 4-(cytidine 5'-diphospho)-2-C-methyl-D-erythritol kinase (EC 2.7.1.148). Genes: ispE (CF386_01045, A0A220VBW6)
  4-CDP-2-C-methyl-D-erythritol + ATP = 4-CDP-2-C-methyl-D-erythritol 2-phosphate + ADP + H(+) [RHEA:18437]
Step 4 of 6: 2-C-methyl-D-erythritol 2,4-cyclodiphosphate synthase (EC 4.6.1.12). Genes: ispF (CF386_01705, A0A220VBZ7)
  4-CDP-2-C-methyl-D-erythritol 2-phosphate = 2-C-methyl-D-erythritol 2,4-cyclic diphosphate + CMP [RHEA:23864]
Step 5 of 6: (E)-4-hydroxy-3-methylbut-2-enyl-diphosphate synthase (flavodoxin) (EC 1.17.7.3). Genes: ispG (CF386_05215, A0A220VDZ6)
  (2E)-4-hydroxy-3-methylbut-2-enyl diphosphate + oxidized [flavodoxin] + H2O + 2 H(+) = 2-C-methyl-D-erythritol 2,4-cyclic diphosphate + reduced [flavodoxin] [RHEA:43604]
Step 6 of 6: 4-hydroxy-3-methylbut-2-enyl diphosphate reductase (EC 1.17.7.4). Genes: ispH (CF386_04755, A0A220VDD5)
  dimethylallyl diphosphate + 2 oxidized [2Fe-2S]-[ferredoxin] + H2O = (2E)-4-hydroxy-3-methylbut-2-enyl diphosphate + 2 reduced [2Fe-2S]-[ferredoxin] + 2 H(+) [RHEA:24825]
  isopentenyl diphosphate + 2 oxidized [2Fe-2S]-[ferredoxin] + H2O = (2E)-4-hydroxy-3-methylbut-2-enyl diphosphate + 2 reduced [2Fe-2S]-[ferredoxin] + 2 H(+) [RHEA:24488]
